Receptor: KIR2DL1
Organism: Sus scrofa

Ligands in cell-cell communication lists:
HHLA2: listed by ConnectomeDB2025; inferred from the human pair; PMID 33229411
IGSF8: listed by ConnectomeDB2025; inferred from the human pair; PMID 38657602
SLA-3: listed by ConnectomeDB2025; inferred from the human pair; PMID 17182537, 8617928, 28514659, 8046332, 10429675, 11009104, 11163076, 11323700, 12794140, 15607823, 28352266, 9378975, 9768753, 7650491, 9464792, 15265913, 19858347, 10190900, 17407096, 23804219, 27455421
TAFA2: listed by ConnectomeDB2025; inferred from the human pair; PMID 36178190